# beta-Lactam resistance - Thermogutta terrifontis
KEGG pathway ttf01501
Organism: Thermogutta terrifontis (Prokaryotes > Bacteria > Planctomycetota > Thermogutta)
The steps and any description are KEGG's general ones. This genome's genes are matched to them by orthology.
Class: Human Diseases > Drug resistance: antimicrobial

Interactions and regulation (reference wiring, genes placed by orthology):
  Key: -> activation, -| inhibition, => induced expression, =| repressed expression, --- binding, -+- dissociation, ..> indirect effect, -/- lost interaction, ... state change.
  beta-Lactam antibiotics -| the complex of THTE_0206 [acrB]/THTE_3667 [acrB]/THTE_4140 [acrB] + THTE_0205 [acrA]/THTE_3668 [acrA]/THTE_4141 [acrA] + THTE_2847 [tolC]
  beta-Lactam antibiotics -> THTE_1594 [oppA]/THTE_3206 [oppB]/THTE_4157 [oppC] (indirect effect)

Genes:
  THTE_1594: Oligopeptide ABC transporter, periplasmic oligopeptide-binding protein OppA [K15580]
  THTE_3206: Oligopeptide transport system permease protein OppB [K15581]
  THTE_4157: Oligopeptide transport system permease protein OppC [K15582]
  THTE_3486: Transcriptional repressor, BlaI/MecI family [K02171]
  THTE_0205: RND efflux system, membrane fusion protein CmeA [K03585]
  THTE_3668: Efflux transporter, RND family, MFP subunit, AcrA/E family [K03585]
  THTE_4141: HlyD family secretion protein [K03585]
  THTE_0206: RND efflux system, inner membrane transporter CmeB [K18138]
  THTE_3667: Acriflavin resistance protein [K18138]
  THTE_4140: RND multidrug efflux transporter, Acriflavin resistance protein [K18138]
  THTE_2847: Outer membrane efflux protein [K12340]
